Organism: Crocosphaera chwakensis CCY0110. Proteins placed by automatic annotation (unreviewed entries).

Other members. Genes: CY0110_10757 (A3IHA8)

Pathway: UDP-alpha-D-xylose biosynthesis (nucleotide-sugar biosynthesis) in Crocosphaera chwakensis CCY0110.
